Organism: Homo sapiens
Evidence: text mining, prediction, high-throughput screens or automatic expansion of pathway diagrams; not curated as such by hand

Text-mined or predicted regulation:
- Transcription factors without a cited paper, each regulates transcription of [this gene product]: CEBPA, CTCF, EGR1, ETS1, FOXA1, FOXP1, HNF4A, PRDM14, RUNX1, SOX2, STAT1, TFAP2C, ZNF263 [PAZAR, DoRothEA confidence D]; DUX4, HMGN3, HOXB13, NANOG, NR4A1, PDX1, POU5F1, SETDB1, SNAPC4, VDR, ZNF92 [ReMap, DoRothEA confidence D]; FOXO1 [JASPAR, ReMap, DoRothEA confidence C]; FOXP2 [ARACNe-GTEx, ReMap, DoRothEA confidence C]; GATA2 [JASPAR, PAZAR, DoRothEA confidence C]; GATA3 [HOCOMOCO, JASPAR, PAZAR, DoRothEA confidence C]; MITF [ARACNe-GTEx, PAZAR, DoRothEA confidence D]; ONECUT1 [HOCOMOCO, ReMap, DoRothEA confidence C]

Target: PLEKHA5
Identifier: Q9HAU0
Protein name: Pleckstrin homology domain-containing family A member 5